Path2Models BMID000000141280: Carbon fixation in photosynthetic organisms
Organism: Shewanella putrefaciens (strain CN-32 / ATCC BAA-453)
21 reactions and 42 genes.
The model assigns no subsystems; reactions are grouped by the KEGG pathway of their KEGG reaction, so a group may be only a fragment of its pathway. Arrows are two-way because the pipeline did not curate directions.

- D-fructofuranose 1,6-bisphosphate(4-) ⇌ D-glyceraldehyde 3-phosphate + glycerone phosphate in the intracellular. D-fructose-1,6-bisphosphate D-glyceraldehyde-3-phosphate-lyase (glycerone-phosphate-forming) (EC 4.1.2.13), encoded by Sputcn32_0875 or MetaCyc_GHAP_891_MONOMER. KEGG R01068, R01070.
- H(+) + NADH(2-) + 3-phosphonato-D-glyceroyl phosphate(4-) ⇌ D-glyceraldehyde 3-phosphate + NAD(+) + phosphate in the intracellular. D-glyceraldehyde-3-phosphate:NAD+ oxidoreductase (phosphorylating) (EC 1.2.1.12, 1.2.1.13, 1.2.1.59), encoded by Sputcn32_0873 or Sputcn32_1223 or Sputcn32_1889 or Sputcn32_1891 or Sputcn32_3815 or MetaCyc_GHAP_889_MONOMER or MetaCyc_GHAP_1246_MONOMER or MetaCyc_GHAP_1944_MONOMER or MetaCyc_GHAP_1946_MONOMER or MetaCyc_GHAP_3941_MONOMER. KEGG R01061.
- glycerone phosphate ⇌ D-glyceraldehyde 3-phosphate in the intracellular. D-glyceraldehyde-3-phosphate aldose-ketose-isomerase (EC 5.3.1.1), encoded by Sputcn32_2838 or MetaCyc_GHAP_2935_MONOMER. KEGG R01015.
- sedoheptulose 7-phosphate(2-) + D-glyceraldehyde 3-phosphate ⇌ D-xylulose 5-phosphate(2-) + D-ribose 5-phosphate in the intracellular. Sedoheptulose-7-phosphate:D-glyceraldehyde-3-phosphate glycolaldehyde transferase (EC 2.2.1.1), encoded by Sputcn32_0872 or MetaCyc_GHAP_888_MONOMER. KEGG R01641.
- D-ribulose 5-phosphate(2-) ⇌ D-ribose 5-phosphate in the intracellular. D-ribose-5-phosphate aldose-ketose-isomerase (EC 5.3.1.20, 5.3.1.6), encoded by Sputcn32_2931 or MetaCyc_GHAP_3036_MONOMER. KEGG R01056.
- D-xylulose 5-phosphate(2-) ⇌ D-ribulose 5-phosphate(2-) in the intracellular. D-Ribulose-5-phosphate 3-epimerase (EC 5.1.3.1), encoded by Sputcn32_3700 or MetaCyc_GHAP_3819_MONOMER. KEGG R01529.
- H(+) + D-ribulose 1,5-bisphosphate(4-) + ADP ⇌ D-ribulose 5-phosphate(2-) + ATP in the intracellular. ATP:D-ribulose-5-phosphate 1-phosphotransferase (EC 2.7.1.19), encoded by Sputcn32_3124 or MetaCyc_GHAP_3229_MONOMER. KEGG R01523.
- D-xylulose 5-phosphate(2-) + D-erythrose 4-phosphate(2-) ⇌ D-glyceraldehyde 3-phosphate + beta-D-fructofuranose 6-phosphate(2-) in the intracellular. D-Fructose 6-phosphate:D-glyceraldehyde-3-phosphate glycolaldehyde transferase (EC 2.2.1.1), encoded by Sputcn32_0872 or MetaCyc_GHAP_888_MONOMER. KEGG R01067, R01830.
- H2O + acetyl phosphate(2-) + D-glyceraldehyde 3-phosphate ⇌ D-xylulose 5-phosphate(2-) + phosphate in the intracellular. D-Xylulose 5-phosphate D-glyceraldehyde-3-phosphate-lyase (adding phosphate; acetyl-phosphate-forming) (EC 4.1.2.22, 4.1.2.9), encoded by Sputcn32_1051 or MetaCyc_GHAP_1073_MONOMER. KEGG R01621.
- H(+) + 3-phosphonato-D-glyceroyl phosphate(4-) + NADPH ⇌ NADP(+) + D-glyceraldehyde 3-phosphate + phosphate in the intracellular. D-glyceraldehyde-3-phosphate:NADP+ oxidoreductase (phosphorylating) (EC 1.2.1.13, 1.2.1.59), encoded by Sputcn32_0873 or Sputcn32_1223 or Sputcn32_1889 or Sputcn32_1891 or Sputcn32_3815. KEGG R01063.
- CO(2) + pyruvate + NADPH ⇌ NADP(+) + (S)-malate in the intracellular. (S)-Malate:NADP+ oxidoreductase(oxaloacetate-decarboxylating) (EC 1.1.1.38, 1.1.1.39, 1.1.1.40, 4.1.1.3), encoded by Sputcn32_0554 or MetaCyc_GHAP_569_MONOMER or MetaCyc_GHAP_800_MONOMER. KEGG R00216.
- H(+) + NADH(2-) + oxaloacetate ⇌ NAD(+) + (S)-malate in the intracellular. (S)-malate:NAD+ oxidoreductase (EC 1.1.1.299, 1.1.1.37, 1.1.1.38), encoded by Sputcn32_3219 or MetaCyc_GHAP_3324_MONOMER. KEGG R00342.
- NAD(+) + (S)-malate ⇌ NADH(2-) + CO(2) + pyruvate in the intracellular. (S)-malate:NAD+ oxidoreductase (decarboxylating) (EC 1.1.1.38, 1.1.1.39, 1.1.1.40, 4.1.1.3), encoded by Sputcn32_0784 or Sputcn32_0554 or MetaCyc_GHAP_800_MONOMER. KEGG R00214.
- CO(2) + ADP + phosphoenolpyruvate ⇌ ATP + oxaloacetate in the intracellular. ATP:oxaloacetate carboxy-lyase (transphosphorylating;phosphoenolpyruvate-forming) (EC 4.1.1.49), encoded by Sputcn32_3571 or Sputcn32_3718 or MetaCyc_GHAP_3685_MONOMER. KEGG R00341.
- oxaloacetate + L-glutamate ⇌ 2-oxoglutarate + L-aspartate(1-) in the intracellular. L-Aspartate:2-oxoglutarate aminotransferase (EC 2.6.1.1), encoded by Sputcn32_2045 or Sputcn32_1872 or MetaCyc_GHAP_1927_MONOMER. KEGG R00355.
- pyruvate + L-glutamate ⇌ 2-oxoglutarate + L-alanine zwitterion in the intracellular. L-Alanine:2-oxoglutarate aminotransferase (EC 2.6.1.2), encoded by Sputcn32_1872 or Sputcn32_2013 or Sputcn32_3610 or Sputcn32_2045 or MetaCyc_GHAP_1927_MONOMER. KEGG R00258.
- H(+) + oxaloacetate + phosphate ⇌ CO(2) + H2O + phosphoenolpyruvate in the intracellular. phosphate:oxaloacetate carboxy-lyase (adding phosphate;phosphoenolpyruvate-forming) (EC 4.1.1.31), encoded by Sputcn32_3718 or Sputcn32_3571. KEGG R00345.
- H(+) + oxaloacetate + NADPH ⇌ NADP(+) + (S)-malate in the intracellular. (S)-malate:NADP+ oxidoreductase (EC 1.1.1.299, 1.1.1.82), encoded by Sputcn32_3219. KEGG R00343.
- H2O + D-fructofuranose 1,6-bisphosphate(4-) ⇌ beta-D-fructofuranose 6-phosphate(2-) + phosphate in the intracellular. D-Fructose-1,6-bisphosphate 1-phosphohydrolase (EC 3.1.3.11), encoded by Sputcn32_0676 or MetaCyc_GHAP_691_MONOMER. KEGG R00762, R04780.
- D-erythrose 4-phosphate(2-) + glycerone phosphate ⇌ sedoheptulose 1,7-bisphosphate(4-) in the intracellular. Sedoheptulose 1,7-bisphosphate D-glyceraldehyde-3-phosphate-lyase (EC 4.1.2.-, 4.1.2.13), encoded by Sputcn32_0875. KEGG R01829.
- 3-phosphonato-D-glyceroyl phosphate(4-) + ADP ⇌ 3-phospho-D-glycerate + ATP in the intracellular. ATP:3-phospho-D-glycerate 1-phosphotransferase (EC 2.7.2.3), encoded by Sputcn32_0874 or MetaCyc_GHAP_890_MONOMER. KEGG R01512.

Genes: Sputcn32_0875, MetaCyc_GHAP_891_MONOMER, Sputcn32_0873, Sputcn32_1223, Sputcn32_1889, Sputcn32_1891, Sputcn32_3815, MetaCyc_GHAP_889_MONOMER, MetaCyc_GHAP_1246_MONOMER, MetaCyc_GHAP_1944_MONOMER, MetaCyc_GHAP_1946_MONOMER, MetaCyc_GHAP_3941_MONOMER, Sputcn32_2838, MetaCyc_GHAP_2935_MONOMER, Sputcn32_0676, MetaCyc_GHAP_691_MONOMER, Sputcn32_0874, MetaCyc_GHAP_890_MONOMER, Sputcn32_3571, Sputcn32_3718, MetaCyc_GHAP_3685_MONOMER, Sputcn32_3219, MetaCyc_GHAP_3324_MONOMER, Sputcn32_0872, MetaCyc_GHAP_888_MONOMER, Sputcn32_2931, MetaCyc_GHAP_3036_MONOMER, Sputcn32_3700, MetaCyc_GHAP_3819_MONOMER, Sputcn32_1051, MetaCyc_GHAP_1073_MONOMER, Sputcn32_2045, Sputcn32_1872, MetaCyc_GHAP_1927_MONOMER, Sputcn32_2013, Sputcn32_3610, Sputcn32_0784, Sputcn32_0554, MetaCyc_GHAP_800_MONOMER, MetaCyc_GHAP_569_MONOMER, Sputcn32_3124, MetaCyc_GHAP_3229_MONOMER